Tetrahydrofolate biosynthesis in Williamsoniiplasma lucivorax

Class: Cofactor biosynthesis. Proteins placed by automatic annotation (unreviewed entries).

Other members. Genes: dfrA (ELUCI_v1c05680, A0A2S5REB8)
